Glyoxylate cycle in Aurantimonas manganoxydans SI85-9A1

Class: Carbohydrate metabolism. Proteins placed by automatic annotation (unreviewed entries).

Sub-pathway: (S)-malate from isocitrate
Step 2 of 2: malate synthase (EC 2.3.3.9). Genes: glcB (SI859A1_03437, Q1YEU5)
  glyoxylate + acetyl-CoA + H2O = (S)-malate + CoA + H(+) [RHEA:18181]
